Folate biosynthesis - Candidatus Paraluminiphilus aquimaris
KEGG pathway paqm00790
Organism: Candidatus Paraluminiphilus aquimaris (Prokaryotes > Bacteria > other Gammaproteobacteria > Paraluminiphilus)
Genes are placed on KEGG's reference pathway by orthology. The organism may not use every step.
Class: Metabolism > Metabolism of cofactors and vitamins

[Tetrahydrofolate biosynthesis, GTP => THF (module M00126, complete in this genome)]
Step 1: GTP => Formamidopyrimidine nucleoside triphosphate. GTP + H2O <=> Formamidopyrimidine nucleoside triphosphate (R00428, EC 3.5.4.16). Catalysed by GTP cyclohydrolase IA: folE (E0F26_07740); GTP cyclohydrolase IB: E0F26_10795.
Step 2: Formamidopyrimidine nucleoside triphosphate => 2,5-Diaminopyrimidine nucleoside triphosphate. Formamidopyrimidine nucleoside triphosphate + H2O <=> 2,5-Diaminopyrimidine nucleoside triphosphate + Formate (R05046, EC 3.5.4.16). Catalysed by GTP cyclohydrolase IA: folE; GTP cyclohydrolase IB: E0F26_10795.
Step 3: 2,5-Diaminopyrimidine nucleoside triphosphate <=> 2,5-Diamino-6-(5'-triphosphoryl-3',4'-trihydroxy-2'-oxopentyl)-amino-4-oxopyrimidine (R05048, EC 3.5.4.16). Catalysed by GTP cyclohydrolase IA: folE; GTP cyclohydrolase IB: E0F26_10795.
Step 4: 2,5-Diamino-6-(5'-triphosphoryl-3',4'-trihydroxy-2'-oxopentyl)-amino-4-oxopyrimidine => 7,8-Dihydroneopterin 3'-triphosphate. 7,8-Dihydroneopterin 3'-triphosphate + H2O <=> 2,5-Diamino-6-(5'-triphosphoryl-3',4'-trihydroxy-2'-oxopentyl)-amino-4-oxopyrimidine (R04639, EC 3.5.4.16). Catalysed by GTP cyclohydrolase IA: folE; GTP cyclohydrolase IB: E0F26_10795.
Step 5: 7,8-Dihydroneopterin 3'-triphosphate => Dihydroneopterin phosphate. Reaction R04638. No gene is listed for this step.
Step 6: Dihydroneopterin phosphate => 7,8-Dihydroneopterin. Reaction R04621. No gene is listed for this step.
  Alternative to steps 5-6: 7,8-Dihydroneopterin 3'-triphosphate => 7,8-Dihydroneopterin. 7,8-Dihydroneopterin 3'-triphosphate + 3 H2O <=> 7,8-Dihydroneopterin + 3 Orthophosphate (R04620, EC 3.1.3.1). Catalysed by alkaline phosphatase: E0F26_07940; alkaline phosphatase D: E0F26_10850.
Step 7: 7,8-Dihydroneopterin => 6-(Hydroxymethyl)-7,8-dihydropterin. 7,8-Dihydroneopterin <=> Glycolaldehyde + 6-(Hydroxymethyl)-7,8-dihydropterin (R03504, EC 4.1.2.25). Catalysed by 7,8-dihydroneopterin aldolase/epimerase/oxygenase: folB (E0F26_03970).
Step 8: 6-(Hydroxymethyl)-7,8-dihydropterin => 6-Hydroxymethyl-7,8-dihydropterin diphosphate. ATP + 6-(Hydroxymethyl)-7,8-dihydropterin <=> AMP + 6-Hydroxymethyl-7,8-dihydropterin diphosphate (R03503, EC 2.7.6.3). Catalysed by 2-amino-4-hydroxy-6-hydroxymethyldihydropteridine diphosphokinase: folK (E0F26_00225).
Step 9: From the product of step 7: 6-(Hydroxymethyl)-7,8-dihydropterin => Dihydropteroate. 6-(Hydroxymethyl)-7,8-dihydropterin + 4-Aminobenzoate <=> Dihydropteroate + H2O (R03066, EC 2.5.1.15). Catalysed by dihydropteroate synthase: folP (E0F26_00370).
Step 10: From the product of step 8: 6-Hydroxymethyl-7,8-dihydropterin diphosphate => Dihydropteroate. 6-Hydroxymethyl-7,8-dihydropterin diphosphate + 4-Aminobenzoate <=> Diphosphate + Dihydropteroate (R03067, EC 2.5.1.15). Catalysed by dihydropteroate synthase: folP.
Step 11: Dihydropteroate => Dihydrofolate. ATP + Dihydropteroate + L-Glutamate <=> ADP + Orthophosphate + Dihydrofolate (R02237, EC 6.3.2.12, 6.3.2.17). Catalysed by dihydrofolate synthase / folylpolyglutamate synthase: E0F26_08365.
Step 12: Dihydrofolate <=> Tetrahydrofolate. Tetrahydrofolate + NAD+ <=> Dihydrofolate + NADH + H+ (R00936, EC 1.5.1.3). Catalysed by dihydrofolate reductase: E0F26_02210. Alternatively: Tetrahydrofolate + NADP+ <=> Dihydrofolate + NADPH + H+ (R00939, EC 1.5.1.3). Catalysed by dihydrofolate reductase: E0F26_02210.

[PreQ1 biosynthesis, GTP => 7-Aminomethyl-7-deazaguanine (module M00988, complete in this genome)]
Step 1: GTP => Formamidopyrimidine nucleoside triphosphate. Reaction R00428 (folE, E0F26_10795), as in step 1 of module M00126.
Step 2: Formamidopyrimidine nucleoside triphosphate => 2,5-Diaminopyrimidine nucleoside triphosphate. Reaction R05046 (folE, E0F26_10795), as in step 2 of module M00126.
Step 3: 2,5-Diaminopyrimidine nucleoside triphosphate => 2,5-Diamino-6-(5'-triphosphoryl-3',4'-trihydroxy-2'-oxopentyl)-amino-4-oxopyrimidine. Reaction R05048 (folE, E0F26_10795), as in step 3 of module M00126.
Step 4: 2,5-Diamino-6-(5'-triphosphoryl-3',4'-trihydroxy-2'-oxopentyl)-amino-4-oxopyrimidine => 7,8-Dihydroneopterin 3'-triphosphate. Reaction R04639 (folE, E0F26_10795), as in step 4 of module M00126.
Step 5: 7,8-Dihydroneopterin 3'-triphosphate => 6-Carboxy-5,6,7,8-tetrahydropterin. 7,8-Dihydroneopterin 3'-triphosphate + H2O <=> 6-Carboxy-5,6,7,8-tetrahydropterin + Acetaldehyde + Triphosphate (R09959, EC 4.1.2.50). Catalysed by 6-pyruvoyltetrahydropterin/6-carboxytetrahydropterin synthase: queD (E0F26_10615), E0F26_11790.
Step 6: 6-Carboxy-5,6,7,8-tetrahydropterin => 7-Carboxy-7-carbaguanine. 6-Carboxy-5,6,7,8-tetrahydropterin <=> 7-Carboxy-7-carbaguanine + Ammonia (R10002, EC 4.3.99.3). Catalysed by 7-carboxy-7-deazaguanine synthase: queE (E0F26_00545).
Step 7: 7-Carboxy-7-carbaguanine => 7-Cyano-7-carbaguanine. 2 ATP + Ammonia + 7-Carboxy-7-carbaguanine <=> 2 AMP + 2 Diphosphate + 7-Cyano-7-carbaguanine (R09978, EC 6.3.4.20). Catalysed by 7-cyano-7-deazaguanine synthase: queC (E0F26_00540).
Step 8: 7-Cyano-7-carbaguanine => 7-Aminomethyl-7-carbaguanine. 7-Aminomethyl-7-carbaguanine + 2 NADP+ <=> 7-Cyano-7-carbaguanine + 2 NADPH + 2 H+ (R07605, EC 1.7.1.13). Catalysed by 7-cyano-7-deazaguanine reductase: E0F26_09600.

[Molybdenum cofactor biosynthesis, GTP => molybdenum cofactor (module M00880, complete in this genome)]
Step 1: GTP => (8S)-3',8-Cyclo-7,8-dihydroguanosine 5'-triphosphate. GTP + S-Adenosyl-L-methionine + Reduced acceptor <=> (8S)-3',8-Cyclo-7,8-dihydroguanosine 5'-triphosphate + 5'-Deoxyadenosine + L-Methionine + Acceptor (R09394, EC 4.1.99.22). Catalysed by GTP 3',8-cyclase: moaA (E0F26_00785).
Step 2: (8S)-3',8-Cyclo-7,8-dihydroguanosine 5'-triphosphate => Precursor Z. (8S)-3',8-Cyclo-7,8-dihydroguanosine 5'-triphosphate + H2O <=> Precursor Z + Diphosphate (R11372, EC 4.6.1.17). Catalysed by cyclic pyranopterin monophosphate synthase: moaC (E0F26_08750).
Step 3: Precursor Z => Molybdopterin. Precursor Z + 2 Thiocarboxy-[sulfur-carrier protein] <=> Molybdopterin + 2 Sulfur-carrier protein (R09395, EC 2.8.1.12). Catalysed by molybdopterin synthase catalytic subunit: E0F26_08760.
Step 4: Molybdopterin => Adenylated molybdopterin. ATP + Molybdopterin <=> Diphosphate + Adenylated molybdopterin (R09726, EC 2.7.7.75). Catalysed by molybdopterin adenylyltransferase: moaB (E0F26_04925).
Step 5: Adenylated molybdopterin => Molybdoenzyme molybdenum cofactor. Adenylated molybdopterin + Molybdate <=> Molybdoenzyme molybdenum cofactor + AMP + H2O (R09735, EC 2.10.1.1). Catalysed by molybdopterin molybdotransferase: E0F26_06645.

[Further reactions]
  GTP => 2,5-Diamino-6-(5-phospho-D-ribosylamino)pyrimidin-4(3H)-one. GTP + 4 H2O <=> Formate + 2,5-Diamino-6-(5-phospho-D-ribosylamino)pyrimidin-4(3H)-one + 2 Orthophosphate (R00425, EC 3.5.4.25). Catalysed by 3,4-dihydroxy 2-butanone 4-phosphate synthase / GTP cyclohydrolase II: E0F26_04570, ribB (E0F26_10660).
  7,8-Dihydroneopterin 3'-triphosphate => 6-Pyruvoyltetrahydropterin. 7,8-Dihydroneopterin 3'-triphosphate <=> 6-Pyruvoyltetrahydropterin + Triphosphate (R04286, EC 4.2.3.12). Catalysed by 6-pyruvoyltetrahydropterin/6-carboxytetrahydropterin synthase: queD, E0F26_11790.
  7,8-Dihydroneopterin => 7,8-Dihydroxanthopterin. 7,8-Dihydroneopterin + Oxygen <=> 7,8-Dihydroxanthopterin + Formate + Glycolaldehyde (R11037, EC 1.13.11.81). Catalysed by 7,8-dihydroneopterin aldolase/epimerase/oxygenase: folB.
  7,8-Dihydroneopterin <=> 7,8-Dihydromonapterin (R11073, EC 5.1.99.8). Catalysed by 7,8-dihydroneopterin aldolase/epimerase/oxygenase: folB.
  Dihydrofolate <=> Folate. Dihydrofolate + NAD+ <=> Folate + NADH + H+ (R02235, EC 1.5.1.3). Catalysed by dihydrofolate reductase: E0F26_02210.
  Folate => Tetrahydrofolate. Tetrahydrofolate + 2 NAD+ <=> Folate + 2 NADH + 2 H+ (R00937, EC 1.5.1.3). Catalysed by dihydrofolate reductase: E0F26_02210.
  Tetrahydrofolate <=> THF-L-glutamate. ATP + Tetrahydrofolate + L-Glutamate <=> ADP + Orthophosphate + THF-L-glutamate (R00942, EC 6.3.2.17). Catalysed by dihydrofolate synthase / folylpolyglutamate synthase: E0F26_08365.
  Folate => Tetrahydrofolate. Tetrahydrofolate + 2 NADP+ <=> Folate + 2 NADPH + 2 H+ (R00940, EC 1.5.1.3). Catalysed by dihydrofolate reductase: E0F26_02210.
  Dihydrofolate <=> Folate. Dihydrofolate + NADP+ <=> Folate + NADPH + H+ (R02236, EC 1.5.1.3). Catalysed by dihydrofolate reductase: E0F26_02210.
  4a-Hydroxytetrahydrobiopterin => Dihydrobiopterin. 4a-Hydroxytetrahydrobiopterin <=> Dihydrobiopterin + H2O (R04734, EC 4.2.1.96). Catalysed by 4a-hydroxytetrahydrobiopterin dehydratase: E0F26_09185.
  7,8-Dihydrobiopterin => Tetrahydrobiopterin. Tetrahydrobiopterin + NADP+ <=> 7,8-Dihydrobiopterin + NADPH + H+ (R11765, EC 1.5.1.3). Catalysed by dihydrofolate reductase: E0F26_02210.
  Molybdoenzyme molybdenum cofactor => Guanylyl molybdenum cofactor. Molybdoenzyme molybdenum cofactor + GTP <=> Guanylyl molybdenum cofactor + Diphosphate (R11581, EC 2.7.7.77). Catalysed by molybdenum cofactor guanylyltransferase: E0F26_06650.
  Molybdoenzyme molybdenum cofactor => Cytidylyl molybdenum cofactor. Molybdoenzyme molybdenum cofactor + CTP <=> Cytidylyl molybdenum cofactor + Diphosphate (R11582, EC 2.7.7.76). Catalysed by molybdenum cofactor cytidylyltransferase: E0F26_06965.
  Chorismate => 4-Amino-4-deoxychorismate. Chorismate + L-Glutamine <=> 4-Amino-4-deoxychorismate + L-Glutamate (R01716, EC 2.6.1.85). Catalysed by para-aminobenzoate synthetase / 4-amino-4-deoxychorismate lyase: E0F26_01015.
  4-Amino-4-deoxychorismate => 4-Aminobenzoate. 4-Amino-4-deoxychorismate <=> 4-Aminobenzoate + Pyruvate (R05553, EC 4.1.3.38). Catalysed by para-aminobenzoate synthetase / 4-amino-4-deoxychorismate lyase: E0F26_01015.
  THF-polyglutamate <=> THF-polyglutamate. ATP + THF-polyglutamate(n) + L-Glutamate <=> ADP + Orthophosphate + THF-polyglutamate(n+1) (R04241, EC 6.3.2.17). Catalysed by dihydrofolate synthase / folylpolyglutamate synthase: E0F26_08365.

[Modules complete in this genome]
  Tetrahydrofolate biosynthesis, GTP => THF (M00126)
  Molybdenum cofactor biosynthesis, GTP => molybdenum cofactor (M00880)
  PreQ1 biosynthesis, GTP => 7-Aminomethyl-7-deazaguanine (M00988)
